A KEGG organism pathway
Organism: Thauera sp. GDN1 (Prokaryotes > Bacteria > Betaproteobacteria > Thauera)
Projected from a reference pathway through KEGG orthologs, so not all of it need apply to this organism.
Only part of this genome's gene assignments is listed here.

[Reactions]
* L-Methionine => S-Adenosyl-L-methionine. Orthophosphate + Diphosphate + S-Adenosyl-L-methionine <=> ATP + L-Methionine + H2O (R00177, EC 2.5.1.6). Catalysed by S-adenosylmethionine synthetase: metK (CKCBHOJB_03449).
* 3-Dehydroshikimate => 3,5-Dehydroshikimate. 3-Dehydroshikimate + NADP+ <=> 3,5-Dehydroshikimate + NADPH + H+ (R12885, EC 1.1.1.25). Catalysed by shikimate dehydrogenase: aroE (CKCBHOJB_00519).

The pathway described above: Biosynthesis of various plant secondary metabolites - Thauera sp. GDN1
KEGG pathway thag00999
Class: Metabolism > Biosynthesis of other secondary metabolites
